HMG20A: predicted functional interactions
Reactome functional interaction network. Organism: Homo sapiens.

HMG20A has a predicted functional interaction (classifier score) with ATF7IP2 (0.90), BACH2 (0.91), BRD3 (0.96), CBFA2T3 (0.91), GATAD2B (0.91), HDAC2 (0.88), HMG20B (0.95), IRF2BP2 (0.91), KDM1A (0.93), KDM3B (0.90), MBD2 (0.94), MBTD1 (0.89), NFIA (0.91), NFIC (0.91), OLIG3 (0.91), PHF14 (0.91), PHF21A (0.88), RAD54L2 (0.89), RBBP7 (0.91), RCOR1 (0.94), RREB1 (0.88), SFMBT1 (0.94), SNAI1 (0.88), SOX14 (0.89), SOX15 (0.92), SUZ12 (0.91), TCF20 (0.94), THAP11 (0.94), TLX2 (0.91), ZBTB2 (0.93), ZMYM2 (0.88), ZNF217 (0.94), ZNF484 (0.89).